One subsystem of Path2Models BMID000000141850, a genome-scale metabolic model of Pseudomonas syringae pv. phaseolicola (strain 1448A / Race 6): 3 reactions and 2 genes.
The model assigns no subsystems; reactions are grouped by the KEGG pathway of their KEGG reaction, so a group may be only a fragment of its pathway. Arrows are two-way because the pipeline did not curate directions.

reaction | equation | compartment | EC | gene rule | PMID
L-Valine:2-oxoglutarate aminotransferase | 3-methyl-2-oxobutanoate + L-glutamate <=> L-valine zwitterion + 2-oxoglutarate | intracellular | 2.6.1.42, 2.6.1.6 | PSPPH_1218 or PSPPH_3631 | -
L-Isoleucine:2-oxoglutarate aminotransferase | 2-oxoglutarate + L-isoleucine zwitterion <=> (S)-3-methyl-2-oxovalerate + L-glutamate | intracellular | 2.6.1.42, 2.6.1.67 | PSPPH_1218 | -
L-Leucine:2-oxoglutarate aminotransferase | 4-methyl-2-oxopentanoate + L-glutamate <=> L-leucine zwitterion + 2-oxoglutarate | intracellular | 2.6.1.42, 2.6.1.6, 2.6.1.67 | PSPPH_1218 | -

Genes: PSPPH_1218, PSPPH_3631

Subsystem: Glucosinolate biosynthesis